# Cobalamin transport and metabolism - Tunicatimonas pelagia
KEGG pathway tpel04980
Organism: Tunicatimonas pelagia (Prokaryotes > Bacteria > Bacteroidota > Tunicatimonas)
Projected from a reference pathway through KEGG orthologs, so not all of it need apply to this organism.
Class: Organismal Systems > Digestive system

[Interactions and regulation (reference wiring, genes placed by orthology)]
* Key: -> activation, -| inhibition, => induced expression, =| repressed expression, --- binding, -+- dissociation, ..> indirect effect, -/- lost interaction, ... state change.
* P0M28_27095 [MMAB] -> Cob(II)alamin (binding/association)
* Cobamide coenzyme -> scpA
* Cobamide coenzyme --- meaB
* meaB --- scpA

[Genes]
* P0M28_27095: cob(I)yrinic acid a,c-diamide adenosyltransferase [K00798; EC 2.5.1.17]
* meaB (P0M28_05585): methylmalonyl Co-A mutase-associated GTPase MeaB [K07588; EC 3.6.5.-]
* scpA (P0M28_30360): methylmalonyl-CoA mutase [K01847; EC 5.4.99.2]
* metH (P0M28_08970): methionine synthase [K00548; EC 2.1.1.13]
